Pathway: Zeatin biosynthesis - Lactuca sativa (garden lettuce)
KEGG pathway lsv00908
Organism: Lactuca sativa (garden lettuce) (Eukaryotes > Plants > Eudicots > Daisy family)
Genes are placed on KEGG's reference pathway by orthology. The organism may not use every step.
Class: Metabolism > Metabolism of terpenoids and polyketides

Zeatin is a member of the cytokinin family, a class of phytohormones involved in various processes of growth and development in plants. Most abundant cytokinins are adenine-type, where the N6 position of adenine is substituted with an isoprenoid, such as in zeatin, or an aromatic side chain, such as in kinetin. Zeatin can be synthesized in two different pathways: the tRNA pathway and the AMP pathway. In the tRNA pathway zeatin is a recycled product of isopentenylated tRNAs. In the AMP pathway zeatin is synthesized from an isopentenyl donor, dimethylallyl diphosphate (DMAPP), and AMP, ADP, or ATP by isopentenyltransferases. After synthesis cytokinins can be glucosylated.

Reactions
- Dimethylallyl diphosphate + tRNA => tRNA containing 6-isopentenyladenosine. Dimethylallyl diphosphate + tRNA adenine <=> Diphosphate + tRNA containing 6-isopentenyladenosine (R01122, EC 2.5.1.75). Catalysed by tRNA dimethylallyltransferase: IPT9 (111916880), IPT2 (111886096).
- UDP-glucose + cis-Zeatin => O-beta-D-Glucopyranosyl-cis-zeatin + UDP. UDP-glucose + cis-Zeatin <=> UDP + O-beta-D-Glucopyranosyl-cis-zeatin (R07260, EC 2.4.1.215). Catalysed by cis-zeatin O-glucosyltransferase: 111890327, 111890334, 111890811, 111920581, 111920583, 111920585, 111920587, 111913210, 111879370, 111887116.
- Dimethylallyl diphosphate + AMP => N6-(delta2-Isopentenyl)-adenosine 5'-monophosphate. Dimethylallyl diphosphate + AMP <=> Diphosphate + N6-(delta2-Isopentenyl)-adenosine 5'-monophosphate (R04038, EC 2.5.1.27). Catalysed by adenylate dimethylallyltransferase (cytokinin synthase): LOC111893033 (111893033), LOC111894374 (111894374), LOC111904582 (111904582), LOC111913731 (111913731), LOC111913743 (111913743), LOC111886393 (111886393), LOC128128501 (128128501).
- N6-(delta2-Isopentenyl)-adenosine 5'-monophosphate => trans-Zeatin riboside monophosphate. N6-(delta2-Isopentenyl)-adenosine 5'-monophosphate + [Reduced NADPH---hemoprotein reductase] + Oxygen <=> trans-Zeatin riboside monophosphate + [Oxidized NADPH---hemoprotein reductase] + H2O (R08055). Catalysed by cytokinin trans-hydroxylase: CYP735A2 (111919622).
- Dihydrozeatin + UDP-glucose => UDP + Dihydrozeatin-O-glucoside. Dihydrozeatin + UDP-glucose <=> Dihydrozeatin-O-glucoside + UDP (R08076, EC 2.4.1.-). Catalysed by UDP-glucosyltransferase 73C: LOC111894077 (111894077), LOC111894085 (111894085), LOC111894110 (111894110), LOC111894118 (111894118), LOC111894125 (111894125), LOC111894127 (111894127), LOC111894163 (111894163), LOC111894170 (111894170), LOC111913151 (111913151), LOC111913158 (111913158), LOC111913159 (111913159), LOC111913160 (111913160), LOC111913162 (111913162), LOC111913163 (111913163), LOC111913164 (111913164).
- N6-(Delta2-Isopentenyl)-adenine => 3-Methyl-2-butenal + Adenine. N6-(Delta2-Isopentenyl)-adenine + H2O + Acceptor <=> Adenine + 3-Methyl-2-butenal + Reduced acceptor (R05708, EC 1.5.99.12). Catalysed by cytokinin dehydrogenase: CKX7 (111888556), LOC111889585 (111889585), LOC111892654 (111892654), LOC111915756 (111915756), LOC111905559 (111905559), LOC111880945 (111880945).
- Dimethylallyl diphosphate + ATP => Isopentenyladenosine-5'-triphosphate. Dimethylallyl diphosphate + ATP <=> Isopentenyladenosine-5'-triphosphate + Diphosphate (R08051, EC 2.5.1.112). Catalysed by adenylate dimethylallyltransferase (cytokinin synthase): LOC111893033, LOC111894374, LOC111904582, LOC111913731, LOC111913743, LOC111886393, LOC128128501.
- Isopentenyladenosine-5'-triphosphate => trans-Zeatin riboside triphosphate. Isopentenyladenosine-5'-triphosphate + [Reduced NADPH---hemoprotein reductase] + Oxygen <=> trans-Zeatin riboside triphosphate + [Oxidized NADPH---hemoprotein reductase] + H2O (R08053). Catalysed by cytokinin trans-hydroxylase: CYP735A2.
- Isopentenyladenosine-5'-diphosphate => trans-Zeatin riboside diphosphate. Isopentenyladenosine-5'-diphosphate + [Reduced NADPH---hemoprotein reductase] + Oxygen <=> trans-Zeatin riboside diphosphate + [Oxidized NADPH---hemoprotein reductase] + H2O (R08054). Catalysed by cytokinin trans-hydroxylase: CYP735A2.
- Dimethylallyl diphosphate + ADP => Isopentenyladenosine-5'-diphosphate. Dimethylallyl diphosphate + ADP <=> Isopentenyladenosine-5'-diphosphate + Diphosphate (R08052, EC 2.5.1.112). Catalysed by adenylate dimethylallyltransferase (cytokinin synthase): LOC111893033, LOC111894374, LOC111904582, LOC111913731, LOC111913743, LOC111886393, LOC128128501.
